Vitamin B6 metabolism - Ruminococcus torques
KEGG pathway rto00750
Organism: Ruminococcus torques (Prokaryotes > Bacteria > Clostridia > Mediterraneibacter)
Projected from a reference pathway through KEGG orthologs, so not all of it need apply to this organism.
Class: Metabolism > Metabolism of cofactors and vitamins

## Reactions
* 2-Oxo-3-hydroxy-4-phosphobutanoate <=> O-Phospho-4-hydroxy-L-threonine. O-Phospho-4-hydroxy-L-threonine + 2-Oxoglutarate <=> 2-Oxo-3-hydroxy-4-phosphobutanoate + L-Glutamate (R05085, EC 2.6.1.52). Catalysed by phosphoserine aminotransferase: RTO_20080.
* D-Ribose 5-phosphate + D-Glyceraldehyde 3-phosphate + L-Glutamine => Pyridoxal phosphate. D-Ribose 5-phosphate + D-Glyceraldehyde 3-phosphate + L-Glutamine <=> Pyridoxal phosphate + L-Glutamate + 3 H2O + Orthophosphate (R10089, EC 4.3.3.6). Catalysed by pyridoxal 5'-phosphate synthase pdxS subunit: RTO_03500; pyridoxal 5'-phosphate synthase pdxT subunit: RTO_03490.
* O-Phospho-4-hydroxy-L-threonine => 4-Hydroxy-L-threonine. O-Phospho-4-hydroxy-L-threonine + H2O <=> 4-Hydroxy-L-threonine + Orthophosphate (R05086, EC 4.2.3.1). Catalysed by threonine synthase: RTO_03780.
* Pyridoxal => Pyridoxal phosphate. ATP + Pyridoxal <=> ADP + Pyridoxal phosphate (R00174, EC 2.7.1.35). Catalysed by pyridoxine kinase: RTO_16170.
* Pyridoxine => Pyridoxine phosphate. ATP + Pyridoxine <=> ADP + Pyridoxine phosphate (R01909, EC 2.7.1.35). Catalysed by pyridoxine kinase: RTO_16170.
* Pyridoxamine => Pyridoxamine phosphate. ATP + Pyridoxamine <=> ADP + Pyridoxamine phosphate (R02493, EC 2.7.1.35). Catalysed by pyridoxine kinase: RTO_16170.

## Modules complete in this genome
* Pyridoxal phosphate biosynthesis, R5P + glyceraldehyde-3P + glutamine => pyridoxal-P (M00916)
